Lipoprotein biosynthesis (signal peptide cleavage) in Marinobacter profundi

Class: Protein modification. Proteins placed by automatic annotation (unreviewed entries).

Other members. Genes: lspA (CLH61_17760, A0A2G1UGH5), lspA (CLH61_15400, A0A2G1UHI1)
